One carbon pool by folate in Lachnospira sp. 2789STDY5834967 / Clostridiales bacterium KLE1615 & 41 12 two minus (metagenomic species pangenome msp_0572)
Subsystem of Gut microbiome atlas model msp_0572, a genome-scale metabolic model of Lachnospira sp. 2789STDY5834967 / Clostridiales bacterium KLE1615 & 41 12 two minus (metagenomic species pangenome msp_0572). It holds 17 reactions.
The model file names no subsystems; reactions are grouped by the subsystem or pathway that their identifiers have in BiGG, VMH, KEGG or MetaCyc, so a group may be only a fragment of its pathway.

1. 5,6,7,8-Tetrahydrofolate:NAD+ oxidoreductase, EC 1.5.1.3
   NADH + H+ + Dihydrofolate => NAD + Tetrahydrofolate  (cytosol)

2. Formate:tetrahydrofolate ligase (ADP-forming), EC 3.5.4.9, 6.3.4.3
   ATP + Formate + Tetrahydrofolate => ADP + Phosphate + 10-Formyltetrahydrofolate  (cytosol)

3. 5,10-Methenyltetrahydrofolate 5-hydrolase(decyclizing), EC 3.5.4.9, 6.3.4.3
   H2O + 5-10-Methenyltetrahydrofolate <=> H+ + 10-Formyltetrahydrofolate  (cytosol)

4. 10-Formyltetrahydrofolate:L-methionyl-tRNA N-formyltransferase, EC 2.1.2.9
   10-Formyltetrahydrofolate + L-Methionyl-tRNA => H+ + Tetrahydrofolate + N-Formylmethionyl-tRNA  (cytosol)

5. dihydrofolate reductase, EC 1.5.1.3
   2 NADP + Tetrahydrofolate => 2 NADPH + 2 H+ + Folate  (cytosol)

6. 5,6,7,8-Tetrahydrofolate:NAD+ oxidoreductase, EC 1.5.1.3
   2 NAD + Tetrahydrofolate <=> 2 NADH + 2 H+ + Folate  (cytosol)

7. 5,6,7,8-Tetrahydrofolate:NADP+ oxidoreductase, EC 1.5.1.3
   NADPH + H+ + Dihydrofolate => NADP + Tetrahydrofolate  (cytosol)

8. 5,10-methylenetetrahydrofolate:NADP+ oxidoreductase, EC 1.5.1.5
   NADP + 5-10-Methylenetetrahydrofolate <=> NADPH + 5-10-Methenyltetrahydrofolate  (cytosol)

9. S-Aminomethyldihydrolipoylprotein:(6S)-tetrahydrofolate, EC 2.1.2.10
   H2O + 5-10-Methenyltetrahydrofolate <=> H+ + 5-Formyltetrahydrofolate  (cytosol)

10. 5-Formyltetrahydrofolate cyclo-ligase (ADP-forming), EC 6.3.3.2
   ATP + 5-Formyltetrahydrofolate => ADP + Phosphate + 5-10-Methenyltetrahydrofolate  (cytosol)

11. rxn03005, EC 2.1.2.2
   H2O + 5-10-Methenyltetrahydrofolate + GAR => 2 H+ + Tetrahydrofolate + N-Formyl-GAR  (cytosol)

12. 5-Formyltetrahydrofolate:L-glutamate N-formiminotransferase, EC 2.1.2.5
   L-Glutamate + 5-Formyltetrahydrofolate => H+ + Tetrahydrofolate + N-Formyl-L-glutamate  (cytosol)

13. 5-methyltetrahydrofolate:NADP+ oxidoreductase, EC 1.5.1.20, 1.7.99.5
   NADPH + H+ + 5-10-Methylenetetrahydrofolate => NADP + 5-Methyltetrahydrofolate  (cytosol)

14. Dihydrofolate:NAD+ oxidoreductase, EC 1.5.1.3
   NAD + Dihydrofolate => NADH + H+ + Folate  (cytosol)

15. Dihydrofolate:NADP+ oxidoreductase, EC 1.5.1.3
   NADP + Dihydrofolate => NADPH + H+ + Folate  (cytosol)

16. 5-Formiminotetrahydrofolate ammonia-lyase (cyclizing), EC 4.3.1.4
   2 H+ + 5-Formiminotetrahydrofolate => NH3 + 5-10-Methenyltetrahydrofolate  (cytosol)

17. 5-methyltetrahydrofolate:NAD+ oxidoreductase, EC 1.5.1.20
   NADH + H+ + 5-10-Methylenetetrahydrofolate => NAD + 5-Methyltetrahydrofolate  (cytosol)